Organism: Mangrovibacterium diazotrophicum. Proteins placed by automatic annotation (unreviewed entries).

Sub-pathway: L-histidine from 5-phospho-alpha-D-ribose 1-diphosphate
Step 1 of 9: ATP phosphoribosyltransferase (EC 2.4.2.17). Genes: hisG (BC643_1577, A0A419W6Y7)
  1-(5-phospho-beta-D-ribosyl)-ATP + diphosphate = 5-phospho-alpha-D-ribose 1-diphosphate + ATP [RHEA:18473]
Step 3 of 9: phosphoribosyl-AMP cyclohydrolase (EC 3.5.4.19); phosphoribosyl-ATP diphosphatase (EC 3.6.1.31). Genes: hisI (BC643_1589, A0A419W744)
  1-(5-phospho-beta-D-ribosyl)-5'-AMP + H2O = 1-(5-phospho-beta-D-ribosyl)-5-[(5-phospho-beta-D-ribosylamino)methylideneamino]imidazole-4-carboxamide [RHEA:20049]
  1-(5-phospho-beta-D-ribosyl)-ATP + H2O = 1-(5-phospho-beta-D-ribosyl)-5'-AMP + diphosphate + H(+) [RHEA:22828]
Step 4 of 9: 1-(5-phosphoribosyl)-5-[(5-phosphoribosylamino)methylideneamino]imidazole-4-carboxamide isomerase (EC 5.3.1.16). Genes: hisA (BC643_1587, A0A419W6Z8)
  1-(5-phospho-beta-D-ribosyl)-5-[(5-phospho-beta-D-ribosylamino)methylideneamino]imidazole-4-carboxamide = 5-[(5-phospho-1-deoxy-D-ribulos-1-ylimino)methylamino]-1-(5-phospho-beta-D-ribosyl)imidazole-4-carboxamide [RHEA:15469]
Step 5 of 9: imidazole glycerol-phosphate synthase (EC 4.3.2.10). Genes: hisF (BC643_1588, A0A419W705)
  5-[(5-phospho-1-deoxy-D-ribulos-1-ylimino)methylamino]-1-(5-phospho-beta-D-ribosyl)imidazole-4-carboxamide + L-glutamine = D-erythro-1-(imidazol-4-yl)glycerol 3-phosphate + 5-amino-1-(5-phospho-beta-D-ribosyl)imidazole-4-carboxamide + L-glutamate + H(+) [RHEA:24793]
Step 5 of 9: imidazole glycerol-phosphate synthase (EC 4.3.2.10); glutaminase (EC 3.5.1.2). Genes: hisH (BC643_1585, A0A419W703)
  5-[(5-phospho-1-deoxy-D-ribulos-1-ylimino)methylamino]-1-(5-phospho-beta-D-ribosyl)imidazole-4-carboxamide + L-glutamine = D-erythro-1-(imidazol-4-yl)glycerol 3-phosphate + 5-amino-1-(5-phospho-beta-D-ribosyl)imidazole-4-carboxamide + L-glutamate + H(+) [RHEA:24793]
  L-glutamine + H2O = L-glutamate + NH4(+) [RHEA:15889]
Step 6 of 9: imidazoleglycerol-phosphate dehydratase (EC 4.2.1.19); histidinol-phosphatase (EC 3.1.3.15). Genes: hisB (BC643_1582, A0A419W6Y9)
  D-erythro-1-(imidazol-4-yl)glycerol 3-phosphate = 3-(imidazol-4-yl)-2-oxopropyl phosphate + H2O [RHEA:11040]
  L-histidinol phosphate + H2O = L-histidinol + phosphate [RHEA:14465]
Step 7 of 9: histidinol-phosphate transaminase (EC 2.6.1.9). Genes: hisC (BC643_1580, A0A419W6X8)
  L-histidinol phosphate + 2-oxoglutarate = 3-(imidazol-4-yl)-2-oxopropyl phosphate + L-glutamate [RHEA:23744]
Step 8 of 9: histidinol-phosphatase (EC 3.1.3.15). Genes: BC643_2942 (A0A419WAS3)
  L-histidinol phosphate + H2O = L-histidinol + phosphate [RHEA:14465]
Step 9 of 9: histidinol dehydrogenase (EC 1.1.1.23). Genes: hisD (BC643_1579, A0A419W735)
  L-histidinol + 2 NAD(+) + H2O = L-histidine + 2 NADH + 3 H(+) [RHEA:20641]

Pathway: L-histidine biosynthesis (amino-acid biosynthesis) in Mangrovibacterium diazotrophicum.
